Organism: Polyporus arcularius HHB13444. Proteins placed by automatic annotation (unreviewed entries).

Sub-pathway: glycerone phosphate from glycerol (oxidative route)
Step 2 of 2: glycerone kinase (EC 2.7.1.29); triokinase (EC 2.7.1.28). Genes: K466DRAFT_666056 (A0A5C3P4B9)
  dihydroxyacetone + ATP = dihydroxyacetone phosphate + ADP + H(+) [RHEA:15773]
  D-glyceraldehyde + ATP = D-glyceraldehyde 3-phosphate + ADP + H(+) [RHEA:13941]

Pathway: glycerol fermentation (polyol metabolism) in Polyporus arcularius HHB13444.
